Glycosaminoglycan degradation - Drosophila simulans
KEGG pathway dsi00531
Organism: Drosophila simulans (Eukaryotes > Animals > Insects > Diptera)
Genes are placed on KEGG's reference pathway by orthology. The organism may not use every step.
Class: Metabolism > Glycan biosynthesis and metabolism

Heparan sulfate degradation (module M00078, partly present)
(1) Heparan sulfate <=> (GlcA)2 (GlcN)1 (GlcNAc)1 (LIdoA)1 (S)4. Reaction R07811. No gene is listed for this step.
(2) (GlcA)2 (GlcN)1 (GlcNAc)1 (LIdoA)1 (S)4 => (GlcA)2 (GlcN)1 (GlcNAc)1 (LIdoA)1 (S)3. G13034 + H2O <=> G13035 + Sulfate (R07812, EC 3.1.6.13). Catalysed by iduronate 2-sulfatase: Dsim_GD13763 (Dsimw501_GD13763).
(3) (GlcA)2 (GlcN)1 (GlcNAc)1 (LIdoA)1 (S)3 => (GlcA)2 (GlcN)1 (GlcNAc)1 (S)3. G13035 + H2O <=> G13036 + L-Iduronic acid (R07813, EC 3.2.1.76). Catalysed by L-iduronidase: Dsim_GD22194 (Dsimw501_GD22194).
(4) (GlcA)2 (GlcN)1 (GlcNAc)1 (S)3 => (GlcA)2 (GlcN)1 (GlcNAc)1 (S)2. G13036 + H2O <=> G13037 + Sulfate (R07814, EC 3.10.1.1). Catalysed by N-sulfoglucosamine sulfohydrolase: Dsim_GD20144 (Dsimw501_GD20144).
(5) (GlcA)2 (GlcN)1 (GlcNAc)1 (S)2 => (GlcA)2 (GlcNAc)2 (S)2. Acetyl-CoA + G13037 <=> CoA + G13038 (R07815, EC 2.3.1.78). Catalysed by heparan-alpha-glucosaminide N-acetyltransferase: Dsim_GD16714 (Dsimw501_GD16714).
(6) (GlcA)2 (GlcNAc)2 (S)2 => (GlcA)2 (GlcNAc)1 (S)2. G13038 + H2O <=> G13039 + N-Acetyl-D-glucosamine (R07816, EC 3.2.1.50). Catalysed by alpha-N-acetylglucosaminidase: Dsim_GD22403 (Dsimw501_GD22403).
(7) (GlcA)2 (GlcNAc)1 (S)2 => (GlcA)2 (GlcNAc)1 (S)1. Reaction R07817. No gene is listed for this step.
(8) (GlcA)2 (GlcNAc)1 (S)1 => (GlcA)1 (GlcNAc)1 (S)1. G13040 + H2O <=> G09660 + D-Glucuronate (R07818, EC 3.2.1.31). Catalysed by beta-glucuronidase: Dsim_GD25338 (Dsimw501_GD25338), Dsim_GD28077 (Dsimw501_GD28077).
(9) (GlcA)1 (GlcNAc)1 (S)1 => (GlcA)1 (GlcNAc)1. G09660 + H2O <=> G02632 + Sulfate (R07819, EC 3.1.6.14). Catalysed by N-acetylglucosamine-6-sulfatase: Dsim_GD25763 (Dsimw501_GD25763).

Keratan sulfate degradation (module M00079, partly present)
(1) Keratan sulfate => (Gal)2 (GlcNAc)2 (S)3. Reaction R07805. No gene is listed for this step.
(2) (Gal)2 (GlcNAc)2 (S)3 => (Gal)2 (GlcNAc)2 (S)2. Reaction R07806. No gene is listed for this step.
(3) (Gal)2 (GlcNAc)2 (S)2 => (Gal)1 (GlcNAc)2 (S)2. G01977 + H2O <=> G13073 + D-Galactose (R07807, EC 3.2.1.23). Catalysed by beta-galactosidase: Dsim_GD18795 (Dsimw501_GD18795), Dsim_GD22613 (Dsimw501_GD22613).
(4) (Gal)1 (GlcNAc)2 (S)2 => (Gal)1 (GlcNAc)2 (S)1. G13073 + H2O <=> G13074 + Sulfate (R07808, EC 3.1.6.14). Catalysed by N-acetylglucosamine-6-sulfatase: Dsim_GD25763.
(5) (Gal)1 (GlcNAc)2 (S)1 => (Gal)1 (GlcNAc)1 (S)1. G13074 + H2O <=> G01391 + N-Acetyl-D-glucosamine (R07809, EC 3.2.1.52). Catalysed by hexosaminidase: Dsim_GD16914 (Dsimw501_GD16914), Dsim_GD13835 (Dsimw501_GD13835).
- Alternative to steps 4-5: (Gal)1 (GlcNAc)2 (S)2 => (Gal)1 (GlcNAc)1 (S)1. G13073 + H2O <=> G01391 + N-Acetyl-D-glucosamine 6-sulfate (R07810, EC 3.2.1.52). Catalysed by hexosaminidase: Dsim_GD16914, Dsim_GD13835.

Dermatan sulfate degradation (module M00076, partly present)
(1) Dermatan sulfate => (GalNAc)2 (GlcA)1 (LIdoA)1 (S)3. Reaction R07820. No gene is listed for this step.
(2) (GalNAc)2 (GlcA)1 (LIdoA)1 (S)3 => (GalNAc)2 (GlcA)1 (LIdoA)1 (S)2. G13041 + H2O <=> G13042 + Sulfate (R07821, EC 3.1.6.13). Catalysed by iduronate 2-sulfatase: Dsim_GD13763.
(3) (GalNAc)2 (GlcA)1 (LIdoA)1 (S)2 => (GalNAc)2 (GlcA)1 (S)2. G13042 + H2O <=> G12336 + L-Iduronic acid (R07822, EC 3.2.1.76). Catalysed by L-iduronidase: Dsim_GD22194.
(4) (GalNAc)2 (GlcA)1 (S)2 => (GalNAc)2 (GlcA)1 (S)1. G12336 + H2O <=> G13043 + Sulfate (R07823, EC 3.1.6.12). Catalysed by arylsulfatase B: Dsim_GD14734 (Dsimw501_GD14734).
(5) (GalNAc)2 (GlcA)1 (S)1 => DWA-2. Reaction R07824. No gene is listed for this step.

Further reactions
- (GlcA)2 (GlcNAc)2 => (GlcA)1 (GlcNAc)2. G00526 + H2O <=> G00711 + D-Glucuronate (R10830, EC 3.2.1.31). Catalysed by beta-glucuronidase: Dsim_GD25338, Dsim_GD28077.

Compounds on the reference map, across all species
Dermatan sulfate; Keratan sulfate; Chondroitin 4-sulfate; Heparan sulfate; (GlcA)2 (GlcNAc)2; (GlcA)1 (GlcNAc)2; DWA-2; (Gal)1 (GlcNAc)1 (S)1; (Gal)2 (GlcNAc)2 (S)3; (Gal)2 (GlcNAc)2 (S)2; (GlcA)1 (GlcNAc)1; (GlcA)1 (GlcNAc)1 (S)1; (GlcA)1 (GlcNAc)1; Hyaluronic acid; (GalNAc)2 (GlcA)1 (S)2; (GlcA)2 (GlcN)1 (GlcNAc)1 (LIdoA)1 (S)4; (GlcA)2 (GlcN)1 (GlcNAc)1 (LIdoA)1 (S)3; (GlcA)2 (GlcN)1 (GlcNAc)1 (S)3; (GlcA)2 (GlcN)1 (GlcNAc)1 (S)2; (GlcA)2 (GlcNAc)2 (S)2; (GlcA)2 (GlcNAc)1 (S)2; (GlcA)2 (GlcNAc)1 (S)1; (GalNAc)2 (GlcA)1 (LIdoA)1 (S)3; (GalNAc)2 (GlcA)1 (LIdoA)1 (S)2; (GalNAc)2 (GlcA)1 (S)1; (Gal)1 (GlcNAc)2 (S)2; (Gal)1 (GlcNAc)2 (S)1

Related pathways
- Glycosaminoglycan biosynthesis - chondroitin sulfate / dermatan sulfate; Glycosaminoglycan biosynthesis - heparan sulfate / heparin
